Organism: Cajanus cajan
Source: PlantRegMap
Method: promoter motif matches that lie in conserved elements or pass the FunTFBS conservation filter

Targets with a functional binding site (FunTFBS) (18):
C.cajan_16809, C.cajan_09957, C.cajan_01920, C.cajan_16808, C.cajan_12864, C.cajan_09607, C.cajan_11534, C.cajan_23544, C.cajan_27065, C.cajan_20423, C.cajan_13928, C.cajan_09318, C.cajan_13790, C.cajan_31577, C.cajan_23083, C.cajan_40622, C.cajan_25661, C.cajan_41925

Targets with a motif in a conserved element (124):
C.cajan_21067, C.cajan_11251, C.cajan_15155, C.cajan_19243, C.cajan_19742, C.cajan_15444, C.cajan_11581, C.cajan_32093, C.cajan_21014, C.cajan_30710, C.cajan_28023, C.cajan_22990, C.cajan_09718, C.cajan_35352, C.cajan_10351, C.cajan_35995, C.cajan_46509, C.cajan_00976, C.cajan_23990, C.cajan_16447, C.cajan_22992, C.cajan_03718, C.cajan_11405, C.cajan_27993, C.cajan_38150,
C.cajan_32390, C.cajan_14053, C.cajan_30206, C.cajan_30939, C.cajan_27455, C.cajan_15602, C.cajan_13797, C.cajan_24188, C.cajan_38316, C.cajan_42605, C.cajan_16751, C.cajan_25670, C.cajan_22694, C.cajan_02758, C.cajan_26319, C.cajan_41196, C.cajan_17985, C.cajan_04023, C.cajan_17062, C.cajan_21118, C.cajan_16976, C.cajan_12246, C.cajan_32694, C.cajan_24941, C.cajan_13001,
C.cajan_11415, C.cajan_32129, C.cajan_29535, C.cajan_17241, C.cajan_21025, C.cajan_00207, C.cajan_37140, C.cajan_26993, C.cajan_34988, C.cajan_28980, C.cajan_05940, C.cajan_19918, C.cajan_39777, C.cajan_06743, C.cajan_23058, C.cajan_04041, C.cajan_10986, C.cajan_19886, C.cajan_39398, C.cajan_04285, C.cajan_17705, C.cajan_28968, C.cajan_43040, C.cajan_07288, C.cajan_39921,
C.cajan_09572, C.cajan_32428, C.cajan_29518, C.cajan_18735, C.cajan_28979, C.cajan_24481, C.cajan_31053, C.cajan_40191, C.cajan_35089, C.cajan_09111, C.cajan_03945, C.cajan_01944, C.cajan_11414, C.cajan_27472, C.cajan_23928, C.cajan_18790, C.cajan_23021, C.cajan_28986, C.cajan_13580, C.cajan_33368, C.cajan_34309, C.cajan_19721, C.cajan_42716, C.cajan_15437, C.cajan_36229,
C.cajan_07097, C.cajan_32500, C.cajan_17153, C.cajan_01353, C.cajan_09720, C.cajan_19370, C.cajan_05081, C.cajan_09515, C.cajan_02912, C.cajan_39397, C.cajan_30409, C.cajan_30160, C.cajan_02642, C.cajan_09807, C.cajan_04175, C.cajan_18335, C.cajan_30378, C.cajan_04638, C.cajan_30582, C.cajan_26579, C.cajan_07485, C.cajan_24766, C.cajan_13749, C.cajan_02297

Regulon: C.cajan_25279 targets
